Cofactor and Prosthetic Group Biosynthesis in Acinetobacter nectaris CIP 110549
Subsystem of EMBL GEMs Acinetobacter nectaris CIP 110549, a genome-scale metabolic model of Acinetobacter nectaris CIP 110549. It holds 136 reactions and 109 genes.
The model file names no subsystems; reactions are grouped by the subsystem or pathway that their identifiers have in BiGG, VMH, KEGG or MetaCyc, so a group may be only a fragment of its pathway.

reaction | equation | compartment | EC | gene rule | PMID
ADCL: 4-aminobenzoate synthase | 4-amino-4-deoxychorismate => 4-Aminobenzoate + H+ + Pyruvate | cytosol | 4.1.3.38 | WP_023272255.1 or WP_040331765.1 | -
DHPS2: Dihydropteroate synthase | 4-Aminobenzoate + 6-hydroxymethyl-dihydropterin pyrophosphate => Dihydropteroate + Diphosphate | cytosol | 2.5.1.15 | - | -
DHFS: Dihydrofolate synthase | ATP + Dihydropteroate + L-Glutamate => ADP + 7,8-Dihydrofolate + H+ + Phosphate | cytosol | 6.3.2.17 | WP_040331881.1 | -
DHFR: Dihydrofolate reductase | 7,8-Dihydrofolate + H+ + NADPH <=> NADP+ + 5,6,7,8-Tetrahydrofolate | cytosol | 1.5.1.3 | WP_023272807.1 | -
DXPS: 1-deoxy-D-xylulose 5-phosphate synthase | Glyceraldehyde 3-phosphate + H+ + Pyruvate => CO2 + 1-deoxy-D-xylulose 5-phosphate | cytosol | 2.2.1.7 | WP_023272910.1 | -
DXPRIi: 1-deoxy-D-xylulose reductoisomerase | 1-deoxy-D-xylulose 5-phosphate + H+ + NADPH => 2-C-methyl-D-erythritol 4-phosphate + NADP+ | cytosol | 1.1.1.267 | WP_023271961.1 | -
MEPCT: 2-C-methyl-D-erythritol 4-phosphate cytidylyltransferase | 2-C-methyl-D-erythritol 4-phosphate + CTP + H+ => 4-(cytidine 5'-diphospho)-2-C-methyl-D-erythritol + Diphosphate | cytosol | 2.7.7.60 | WP_023272444.1 | -
CDPMEK: 4-(cytidine 5'-diphospho)-2-C-methyl-D-erythritol kinase | 4-(cytidine 5'-diphospho)-2-C-methyl-D-erythritol + ATP => 2-phospho-4-(cytidine 5'-diphospho)-2-C-methyl-D-erythritol + ADP + H+ | cytosol | 2.7.1.148 | WP_023273765.1 | -
MECDPS: 2-C-methyl-D-erythritol 2,4-cyclodiphosphate synthase | 2-phospho-4-(cytidine 5'-diphospho)-2-C-methyl-D-erythritol => 2-C-methyl-D-erythritol 2,4-cyclodiphosphate + CMP | cytosol | 4.6.1.12 | WP_023272442.1 | -
MECDPDH2: 2C-methyl-D-erythritol 2,4 cyclodiphosphate dehydratase | 2-C-methyl-D-erythritol 2,4-cyclodiphosphate + NADH => 1-hydroxy-2-methyl-2-(E)-butenyl 4-diphosphate + H2O + NAD+ | cytosol | - | WP_023272967.1 | -
DMPPS: 1-hydroxy-2-methyl-2-(E)-butenyl 4-diphosphate reductase (dmpp) | H+ + 1-hydroxy-2-methyl-2-(E)-butenyl 4-diphosphate + NADH => Dimethylallyl diphosphate + H2O + NAD+ | cytosol | 1.17.1.2 | WP_023272084.1 | -
DMATT: Dimethylallyltranstransferase | Dimethylallyl diphosphate + Isopentenyl diphosphate => Geranyl diphosphate + Diphosphate | cytosol | 2.5.1.1 | WP_023272554.1 | -
GRTT: Geranyltranstransferase | Geranyl diphosphate + Isopentenyl diphosphate => Farnesyl diphosphate + Diphosphate | cytosol | 2.5.1.10 | WP_023272554.1 | -
HEMEOS: Heme O synthase | Farnesyl diphosphate + H2O + Protoheme => Heme O + Diphosphate | cytosol | 2.5.1.- | WP_023271763.1 | -
OCTDPS: Octaprenyl pyrophosphate synthase | Farnesyl diphosphate + 5 Isopentenyl diphosphate => All-trans-Octaprenyl diphosphate + 5 Diphosphate | cytosol | 2.5.1.90 | WP_023272537.1 | -
DHNAOT: 1,4-dihydroxy-2-naphthoate octaprenyltransferase | 1,4-Dihydroxy-2-naphthoate + All-trans-Octaprenyl diphosphate => 2-Demethylmenaquinone 8 + CO2 + H+ + Diphosphate | cytosol | - | - | -
AMMQT8_2: S-adenosylmethione:2-demethylmenaquinone methyltransferase | 2-Demethylmenaquinone 8 + S-Adenosyl-L-methionine => S-Adenosyl-L-homocysteine + H+ + Menaquinone 8 | cytosol | - | WP_023273039.1 | -
ASPO4: L-aspartate oxidase | L-Aspartate + Menaquinone 8 => H+ + Iminoaspartate + Menaquinol 8 | cytosol | - | WP_023273696.1 | -
QULNS: Quinolinate synthase | Dihydroxyacetone phosphate + Iminoaspartate => 2 H2O + Phosphate + Quinolinate | cytosol | 2.5.1.72 | WP_081401757.1 | -
NNDPR: Nicotinate-nucleotide diphosphorylase (carboxylating) | 2 H+ + 5-Phospho-alpha-D-ribose 1-diphosphate + Quinolinate => CO2 + Nicotinate D-ribonucleotide + Diphosphate | cytosol | 2.4.2.19 | WP_023273693.1 | -
HBZOPT: Hydroxybenzoate octaprenyltransferase | 4-Hydroxybenzoate + All-trans-Octaprenyl diphosphate => 3-Octaprenyl-4-hydroxybenzoate + Diphosphate | cytosol | 2.5.1.39 | WP_040331576.1 | -
OPHBDC: Octaprenyl-hydroxybenzoate decarboxylase | 3-Octaprenyl-4-hydroxybenzoate + H+ => 2-Octaprenylphenol + CO2 | cytosol | 4.1.1.98 | - | -
OPHHX: 2-Octaprenylphenol hydroxylase | 2-Octaprenylphenol + 0.5 O2 => 2-Octaprenyl-6-hydroxyphenol | cytosol | - | WP_023273041.1 | -
UDCPDPS: Undecaprenyl diphosphate synthase | Farnesyl diphosphate + 8 Isopentenyl diphosphate => 8 Diphosphate + Undecaprenyl diphosphate | cytosol | 2.5.1, 2.5.1.31, 2.5.1. | WP_023271959.1 | -
IPDPS: 1-hydroxy-2-methyl-2-(E)-butenyl 4-diphosphate reductase (ipdp) | H+ + 1-hydroxy-2-methyl-2-(E)-butenyl 4-diphosphate + NADH => H2O + Isopentenyl diphosphate + NAD+ | cytosol | 1.17.1.2 | WP_023272084.1 or WP_023273478.1 | -
PDX5PS: Pyridoxine 5'-phosphate synthase | 1-deoxy-D-xylulose 5-phosphate + NAD+ + O-Phospho-4-hydroxy-L-threonine => CO2 + H+ + 2 H2O + NADH + Pyridoxine 5'-phosphate + Phosphate | cytosol | - | WP_023272149.1 and WP_051353567.1 | -
PDX5POi: Pyridoxine 5'-phosphate oxidase | O2 + Pyridoxine 5'-phosphate => Hydrogen peroxide + Pyridoxal 5'-phosphate | cytosol | 1.4.3.5 | WP_023273198.1 | -
ALATA_D2: D-alanine transaminase | D-Alanine + Pyridoxal 5'-phosphate => Pyridoxamine 5'-phosphate + Pyruvate | cytosol | - | WP_023271755.1 | -
HYPOE: Hypothetical enyme | H2O + Pyridoxamine 5'-phosphate => Phosphate + Pyridoxamine | cytosol | 3.1.3.74 | - | -
PYAM5PO: Pyridoxamine 5'-phosphate oxidase | H2O + O2 + Pyridoxamine 5'-phosphate => Hydrogen peroxide + Ammonium + Pyridoxal 5'-phosphate | cytosol | 1.4.3.5 | WP_023273198.1 | -
ALATA_L2: Alanine transaminase | L-Alanine + Pyridoxal 5'-phosphate => Pyridoxamine 5'-phosphate + Pyruvate | cytosol | - | WP_023271755.1 | -
THZPSN: Thiazole phosphate synthesis | ATP + L-Cysteine + 1-deoxy-D-xylulose 5-phosphate + L-Tyrosine => 4-Methyl-5-(2-phosphoethyl)-thiazole + L-Alanine + AMP + CO2 + H+ + H2O + Diphosphate + 4-Hydroxy-benzyl alcohol | cytosol | - | WP_023273255.1 or WP_023273960.1 | -
TMPPP: Thiamine-phosphate diphosphorylase | 2-Methyl-4-amino-5-hydroxymethylpyrimidine diphosphate + 4-Methyl-5-(2-phosphoethyl)-thiazole + H+ => Diphosphate + Thiamin monophosphate | cytosol | 2.5.1.3 | WP_023273859.1 | -
TMPK: Thiamine-phosphate kinase | ATP + Thiamin monophosphate => ADP + Thiamine diphosphate | cytosol | 2.7.4.16 | WP_023273255.1 | -
TDP: Thiamin pyrophosphatase | H2O + Thiamine diphosphate => H+ + Phosphate + Thiamin monophosphate | cytosol | 3.6.1.15 | WP_023272361.1 | -
THMDP: Acidphosphatase | 2 H2O + Thiamine diphosphate => H+ + 2 Phosphate + Thiamin | cytosol | 3.1.3.2 | - | -
THZPSN3: Thiazole phosphate synthesis | ATP + Dehydroglycine + 1-deoxy-D-xylulose 5-phosphate + H+ + IscS with bound sulfur + NADPH => 4-Methyl-5-(2-phosphoethyl)-thiazole + AMP + CO2 + 2 H2O + IscS sulfur acceptor protein + NADP+ + Diphosphate | cytosol | - | - | -
ICYSDS: ISC Cysteine desulfuration | L-Cysteine + IscS sulfur acceptor protein => L-Alanine + IscS with bound sulfur | cytosol | - | WP_023271983.1 | -
I2FE2SR: ISC [2Fe-2S] regeneration | [2Fe-1S] desulfurated iron-sulfur cluster + IscS with bound sulfur + IscU scaffold protein => 4 H+ + IscS sulfur acceptor protein + IscU with bound [2Fe-2S] cluster | cytosol | - | WP_023271982.1 and WP_023271983.1 | -
I2FE2SS2: ISC [2Fe-2S] Synthesis II | FADH2 + 2 Fe2+ + 2 IscS with bound sulfur + IscU with bound [2Fe-2S] cluster => FAD + 6 H+ + 2 IscS sulfur acceptor protein + IscU with two bound [2Fe-2S] clusters | cytosol | - | - | -
I4FE4SR: ISC [4Fe-4S] Reduction | FADH2 + 2 H+ + IscU with two bound [2Fe-2S] clusters => FAD + IscU with bound [4Fe-4S] cluster | cytosol | - | WP_023271982.1 | -
I4FE4ST: ISC [4Fe-4S] Transfer | 4 H+ + IscU with bound [4Fe-4S] cluster => [4Fe-4S] iron-sulfur cluster + IscU scaffold protein | cytosol | - | WP_023271981.1 and WP_023271982.1 | -
LIPOS: Lipoate synthase | [4Fe-4S] iron-sulfur cluster + 2 S-Adenosyl-L-methionine + H+ + NAD+ + Octanoate (protein bound) => [2Fe-2S] iron-sulfur cluster + 2 5'-Deoxyadenosine + 2 Fe2+ + Lipoate (protein bound) + 2 L-Methionine + NADH | cytosol | - | WP_023273800.1 | -
BTS5: Biotin synthase | [2Fe-2S] iron-sulfur cluster + S-Adenosyl-L-methionine + Dethiobiotin => [2Fe-1S] desulfurated iron-sulfur cluster + Biotin + 5'-Deoxyadenosine + H+ + L-Methionine | cytosol | - | WP_023272135.1 | -
BTS3r: Biotin synthase | Dethiobiotin + 2 Sulfur <=> Biotin + Hydrogen sulfide | cytosol | 2.8.1.6 | - | -
5DOAN: 5'-deoxyadenosine nuclosidase | 5'-Deoxyadenosine + H2O => 5'-deoxyribose + Adenine | cytosol | - | WP_023273314.1 | -
FCLT: Ferrochelatase | Fe2+ + Protoporphyrin => 2 H+ + Protoheme | cytosol | 4.99.1.1 | WP_023273004.1 | -
SHCHF: Sirohydrochlorin ferrochelatase | Fe2+ + Sirohydrochlorin => 3 H+ + Siroheme | cytosol | 4.99.1.4 | WP_023272529.1 | -
I2FE2ST: ISC [2Fe-2S] Transfer | 4 H+ + IscU with bound [2Fe-2S] cluster => [2Fe-2S] iron-sulfur cluster + IscU scaffold protein | cytosol | - | WP_023271981.1 and WP_023271982.1 | -
MOADSUx: MoaD sulfuration (nadh, assumed) | IscS with bound sulfur + MoaD Protein with bound AMP + NADH => AMP + IscS sulfur acceptor protein + MoaD Protein with thiocarboxylate + NAD+ | cytosol | - | - | -
MPTS: Molybdopterin synthase | Cyclic pyranopterin monophosphate + Cu2+ + 2 MoaD Protein with thiocarboxylate => 5 H+ + 2 MoaD Protein with carboxylate + Molybdopterin | cytosol | - | - | -
MPTSS: Molybdopterin synthase sulfurylase | ATP + H+ + MoaD Protein with carboxylate => MoaD Protein with bound AMP + Diphosphate | cytosol | - | WP_023272271.1 or WP_023272767.1 | -
MPTAT: Molybdopterin adenylyltransferase | ATP + H+ + Molybdopterin => Adenylated molybdopterin + Diphosphate | cytosol | 2.7.7.75 | WP_023271876.1 | -
BMOCOS: Bis-molybdenum cofactor synthase | Molybdenum cofactor + Adenylated molybdopterin => AMP + Bis-molybdenum cofactor + Cu2+ | cytosol | - | WP_023271877.1 | -
BMOGDS1: Bis-molybdopterin guanine dinucleotide synthase (single GDP) | Bis-molybdenum cofactor + GTP + H+ => Bis-molybdopterin mono-guanine dinucleotide + Diphosphate | cytosol | - | WP_023271872.1 | -
BMOGDS2: Bis-molybdopterin guanine dinucleotide synthase | Bis-molybdopterin mono-guanine dinucleotide + GTP + H+ => Bis-molybdopterin guanine dinucleotide + Diphosphate | cytosol | - | WP_023271872.1 | -
MOCOS: Molybdenum cofactor synthase | 2 H+ + Molybdate + Adenylated molybdopterin => AMP + Cu2+ + H2O + Molybdenum cofactor | cytosol | - | WP_023271877.1 | -
AMMQLT8: S-adenosylmethione:2-demthylmenaquinole methyltransferase (menaquinone 8) | 2-Demethylmenaquinol 8 + S-Adenosyl-L-methionine => S-Adenosyl-L-homocysteine + H+ + Menaquinol 8 | cytosol | 2.1.1.163 | WP_023273039.1 | -
AMPMS: 4-amino-2-methyl-5-phosphomethylpyrimidine synthetase | 5-amino-1-(5-phospho-D-ribosyl)imidazole + H2O => 4-Amino-2-methyl-5-phosphomethylpyrimidine + 2 Formate + 4 H+ | cytosol | - | WP_023273547.1 | -
PMPK: Phosphomethylpyrimidine kinase | 4-Amino-2-methyl-5-phosphomethylpyrimidine + ATP => 2-Methyl-4-amino-5-hydroxymethylpyrimidine diphosphate + ADP | cytosol | 2.7.4.7 | WP_023273651.1 or WP_023273859.1 | -
2MAHMP: 2-Methyl-4-amino-5-hydroxymethylpyrimidine diphosphatase | 2-Methyl-4-amino-5-hydroxymethylpyrimidine diphosphate + H2O => 4-Amino-2-methyl-5-phosphomethylpyrimidine + H+ + Phosphate | cytosol | - | WP_023272361.1 | -
AMPMS2: 4-amino-2-methyl-5-phosphomethylpyrimidine synthetase | 5-amino-1-(5-phospho-D-ribosyl)imidazole + H2O + NAD+ => 4-Amino-2-methyl-5-phosphomethylpyrimidine + 2 Formate + 3 H+ + NADH | cytosol | - | WP_023273547.1 | -
ASP1DC: Aspartate 1-decarboxylase | L-Aspartate + H+ => Beta-Alanine + CO2 | cytosol | 4.1.1.15 | WP_023272475.1 or WP_023273761.1 | -
PANTS: Pantothenate synthase | Beta-Alanine + ATP + (R)-Pantoate => AMP + H+ + (R)-Pantothenate + Diphosphate | cytosol | 6.3.2.1 | WP_023272743.1 | -
PNTK: Pantothenate kinase | ATP + (R)-Pantothenate => D-4'-Phosphopantothenate + ADP + H+ | cytosol | 2.7.1.33 | - | -
PPNCL2: Phosphopantothenate-cysteine ligase | D-4'-Phosphopantothenate + CTP + L-Cysteine => N-((R)-4-Phosphopantothenoyl)-L-cysteine + CMP + H+ + Diphosphate | cytosol | 6.3.2.5 | WP_023272918.1 | -
PPCDC: Phosphopantothenoylcysteine decarboxylase | N-((R)-4-Phosphopantothenoyl)-L-cysteine + H+ => CO2 + Pantetheine 4'-phosphate | cytosol | 4.1.1.36 | WP_023272918.1 | -
PTPATi: Pantetheine-phosphate adenylyltransferase | ATP + H+ + Pantetheine 4'-phosphate => Dephospho-CoA + Diphosphate | cytosol | 2.7.7.3 | WP_023273776.1 | -
DPCOAK: Dephospho-CoA kinase | ATP + Dephospho-CoA => ADP + CoA + H+ | cytosol | 2.7.1.24 | WP_023273500.1 | -
ASPO3: L-aspartate oxidase | L-Aspartate + Ubiquinone-8 => H+ + Iminoaspartate + Ubiquinol-8 | cytosol | - | WP_023273696.1 | -
ASPO5: L-aspartate oxidase | L-Aspartate + Fumarate => H+ + Iminoaspartate + Succinate | cytosol | 1.5.99 | WP_023273696.1 | -
ASPO6: L-aspartate oxidase | L-Aspartate + O2 => H+ + Hydrogen peroxide + Iminoaspartate | cytosol | 1.4.3.16 | WP_023273696.1 | -
BTS2: Biotin synthase (ala-L producing) | L-Cysteine + Dethiobiotin => L-Alanine + Biotin + 2 H+ | cytosol | - | WP_023272135.1 | -
BTS4: Biotin synthase | S-Adenosyl-L-methionine + Dethiobiotin + Sulfur => Biotin + 5'-Deoxyadenosine + H+ + L-Methionine | cytosol | 2.8.1.6 | WP_023272135.1 | -
CPMPS: Cyclic pyranopterin monophosphate synthase | GTP + H2O => Cyclic pyranopterin monophosphate + Diphosphate | cytosol | 4.1.99.18 | - | -
DB4PS: 3,4-Dihydroxy-2-butanone-4-phosphate synthase | D-Ribulose 5-phosphate => 3,4-dihydroxy-2-butanone 4-phosphate + Formate + H+ | cytosol | 4.1.99.12 | WP_023272911.1 or WP_023273760.1 or WP_040331975.1 | -
RBFSa: Riboflavin synthase | 4-(1-D-Ribitylamino)-5-aminouracil + 3,4-dihydroxy-2-butanone 4-phosphate => 6,7-Dimethyl-8-(1-D-ribityl)lumazine + 2 H2O + Phosphate | cytosol | 2.5.1.78 | WP_023273253.1 | -
RBFSb: Riboflavin synthase | 2 6,7-Dimethyl-8-(1-D-ribityl)lumazine => 4-(1-D-Ribitylamino)-5-aminouracil + Riboflavin | cytosol | 2.5.1.9 | WP_023273572.1 | -
RBFK: Riboflavin kinase | ATP + Riboflavin => ADP + FMN + H+ | cytosol | 2.7.1.26 | WP_023273325.1 | -
FMNAT: FMN adenylyltransferase | ATP + FMN + H+ => FAD + Diphosphate | cytosol | 2.7.7.2 | WP_023273325.1 | -
FMNRx: FMN reductase | FMN + H+ + NADH => Reduced FMN + NAD+ | cytosol | 1.5.1.42 | WP_023273746.1 or WP_023273911.1 | -
FMNRx2: FMN reductase | FMN + H+ + NADPH => Reduced FMN + NADP+ | cytosol | 1.5.1.39 | WP_023273911.1 | -
E4PD: Erythrose 4-phosphate dehydrogenase | D-Erythrose 4-phosphate + H2O + NAD+ <=> 4-Phospho-D-erythronate + 2 H+ + NADH | cytosol | 1.2.1.72 | WP_023271784.1 or WP_023273309.1 | -
PERD: Erythronate 4-phosphate (4per) dehydrogenase | 4-Phospho-D-erythronate + NAD+ <=> H+ + NADH + 2-Oxo-3-hydroxy-4-phosphobutanoate | cytosol | 1.1.1.290 | WP_023273789.1 | -
OHPBAT: O-Phospho-4-hydroxy-L-threonine:2-oxoglutarate aminotransferase | L-Glutamate + 2-Oxo-3-hydroxy-4-phosphobutanoate <=> 2-Oxoglutarate + O-Phospho-4-hydroxy-L-threonine | cytosol | 2.6.1.52 | WP_023273876.1 | -
4HTHRS: 4-Hydroxy-L-threonine synthase | H2O + O-Phospho-4-hydroxy-L-threonine => 4-Hydroxy-L-threonine + Phosphate | cytosol | 4.2.3.1 | WP_023273560.1 | -
4HTHRK: 4-Hydroxy-L-threonine kinase | 4-Hydroxy-L-threonine + ATP => ADP + H+ + O-Phospho-4-hydroxy-L-threonine | cytosol | 2.7.1 | - | -
FADRx: FAD reductase | FAD + H+ + NADH => FADH2 + NAD+ | cytosol | 1.5.1.45 | WP_023271937.1 | -
GDPDPK: GDP diphosphokinase | ATP + GDP => AMP + H+ + Guanosine 3',5'-bis(diphosphate) | cytosol | 2.7.6.5 | WP_023272073.1 or WP_023273481.1 | -
PPGPPDP: Guanosine-3',5'-bis(diphosphate) 3'-diphosphatase | H2O + Guanosine 3',5'-bis(diphosphate) => GDP + Diphosphate | cytosol | 3.1.7.2 | WP_023272747.1 or WP_023273481.1 | -
GLUCYS: Gamma-glutamylcysteine synthetase | ATP + L-Cysteine + L-Glutamate => ADP + Gamma-L-Glutamyl-L-cysteine + H+ + Phosphate | cytosol | 6.3.2.2 | WP_023273234.1 | -
GTHS: Glutathione synthetase | ATP + Gamma-L-Glutamyl-L-cysteine + Glycine => ADP + Reduced glutathione + H+ + Phosphate | cytosol | 6.3.2.3 | WP_023273213.1 | -
FALGTHLs: Formaldehyde glutathione ligase (spontaneous) | Formaldehyde + Reduced glutathione <=> Hydroxymethylglutathione | cytosol | 4.4.1.22 | none (spontaneous) | -
FALDH2: Formaldehyde dehydrogenase | Hydroxymethylglutathione + NAD+ <=> S-Formylglutathione + H+ + NADH | cytosol | 1.1.1, 1.1.1.284 | WP_023274066.1 | -
SFGTHi: S-Formylglutathione hydralase | S-Formylglutathione + H2O => Formate + Reduced glutathione + H+ | cytosol | 3.1.2.12 | WP_023273641.1 | -
GTHOr: Glutathione oxidoreductase | Oxidized glutathione + H+ + NADPH <=> 2 Reduced glutathione + NADP+ | cytosol | 1.8.1.7 | WP_040331885.1 | -
GTPCI: GTP cyclohydrolase I | GTP + H2O => 2-Amino-4-hydroxy-6-(erythro-1,2,3-trihydroxypropyl)dihydropteridine triphosphate + Formate + H+ | cytosol | 3.5.4.16 | WP_023271625.1 or WP_023271771.1 | -
DNTPPA: Dihydroneopterin triphosphate pyrophosphatase | 2-Amino-4-hydroxy-6-(erythro-1,2,3-trihydroxypropyl)dihydropteridine triphosphate + H2O => Dihydroneopterin monophosphate + H+ + Diphosphate | cytosol | 3.6.1.67 | WP_023272908.1 or WP_023273434.1 or WP_023273816.1 | -
DNMPPA: Dihydroneopterin monophosphate dephosphorylase | Dihydroneopterin monophosphate + H2O => Dihydroneopterin + Phosphate | cytosol | 3.6.1.- | WP_023272908.1 or WP_023273434.1 | -
DHNPA2r: Dihydroneopterin aldolase reversible | Dihydroneopterin <=> 6-hydroxymethyl dihydropterin + Glycolaldehyde | cytosol | 4.1.2.25 | WP_023272269.1 | -
HPPK2: 6-hydroxymethyl-dihydropterin pyrophosphokinase | 6-hydroxymethyl dihydropterin + ATP => 6-hydroxymethyl-dihydropterin pyrophosphate + AMP + H+ | cytosol | 2.7.6.3 | WP_023272745.1 | -
GTPCII2: GTP cyclohydrolase II (25drapp) | GTP + 3 H2O => 2,5-Diamino-6-(ribosylamino)-4-(3H)-pyrimidinone 5'-phosphate + Formate + 2 H+ + Diphosphate | cytosol | 3.5.4.25 | WP_023272911.1 | -
DHPPDA2: Diaminohydroxyphosphoribosylaminopryrimidine deaminase (25drapp) | 2,5-Diamino-6-(ribosylamino)-4-(3H)-pyrimidinone 5'-phosphate + H+ + H2O => 5-Amino-6-(5'-phosphoribosylamino)uracil + Ammonium | cytosol | 3.5.4.26 | WP_023273574.1 | -
APRAUR: 5-amino-6-(5-phosphoribosylamino)uracil reductase | 5-Amino-6-(5'-phosphoribosylamino)uracil + H+ + NADPH => 5-Amino-6-(5'-phosphoribitylamino)uracil + NADP+ | cytosol | 1.1.1.193 | WP_023273574.1 | -
PMDPHT: Pyrimidine phosphatase | 5-Amino-6-(5'-phosphoribitylamino)uracil + H2O => 4-(1-D-Ribitylamino)-5-aminouracil + Phosphate | cytosol | 3.1.3.- | - | -
GTPDPK: GTP diphosphokinase | ATP + GTP => AMP + Guanosine 3'-diphosphate 5'-triphosphate + H+ | cytosol | 2.7.6.5 | WP_023272073.1 or WP_023272748.1 | -
GDPTPDP: Guanosine 3'-diphosphate 5'-triphosphate 3'-diphosphatase | Guanosine 3'-diphosphate 5'-triphosphate + H2O => GTP + Diphosphate | cytosol | 3.1.7.2 | WP_023272747.1 or WP_023273481.1 | -
GTPDPDP: Guanosine-5'-triphosphate,3'-diphosphate diphosphatase | Guanosine 3'-diphosphate 5'-triphosphate + H2O => H+ + Phosphate + Guanosine 3',5'-bis(diphosphate) | cytosol | 3.6.1.40 | WP_023272610.1 | -
HETZK: Hydroxyethylthiazole kinase | 4-Methyl-5-(2-hydroxyethyl)-thiazole + ATP => 4-Methyl-5-(2-phosphoethyl)-thiazole + ADP + H+ | cytosol | 2.7.1.50 | WP_023271937.1 | -
HMPK1: Hydroxymethylpyrimidine kinase (ATP) | 4-Amino-5-hydroxymethyl-2-methylpyrimidine + ATP => 4-Amino-2-methyl-5-phosphomethylpyrimidine + ADP + H+ | cytosol | 2.7.1.49 | WP_023273651.1 or WP_023273859.1 | -
LIPOCT: Lipoyl(octanoyl) transferase | H+ + Octanoyl-ACP (n-C8:0ACP) => Acyl carrier protein + Octanoate (protein bound) | cytosol | - | WP_023272522.1 | -
MOHMT: 3-methyl-2-oxobutanoate hydroxymethyltransferase | 3-Methyl-2-oxobutanoate + H2O + 5,10-Methylenetetrahydrofolate => 2-Dehydropantoate + 5,6,7,8-Tetrahydrofolate | cytosol | 2.1.2.11 | WP_023272744.1 | -
DPR: 2-dehydropantoate 2-reductase | 2-Dehydropantoate + H+ + NADPH => NADP+ + (R)-Pantoate | cytosol | 1.1.1.169 | - | -
NADDP: NAD diphosphatase | H2O + NAD+ => AMP + 2 H+ + NMN | cytosol | 3.6.1.9 | WP_023272512.1 or WP_023272585.1 | -
NMNAT: Nicotinamide-nucleotide adenylyltransferase | ATP + H+ + NMN => NAD+ + Diphosphate | cytosol | 2.7.7.18 | WP_040331808.1 | -
NADK: NAD kinase | ATP + NAD+ => ADP + H+ + NADP+ | cytosol | 2.7.1.23 | WP_023273819.1 | -
NADN: NAD nucleosidase | H2O + NAD+ => ADPribose + H+ + Nicotinamide | cytosol | 3.5.1.- | - | -
NNAM: Nicotinamidase | H2O + Nicotinamide => Nicotinate + Ammonium | cytosol | 3.5.1.19 | WP_023272077.1 or WP_023272856.1 or WP_023273273.1 | -
NAMNPP: Nicotinic acid mononucleotide pyrophosphorylase | ATP + H2O + Nicotinate + 5-Phospho-alpha-D-ribose 1-diphosphate => ADP + Nicotinate D-ribonucleotide + Phosphate + Diphosphate | cytosol | 6.3.4.21 | WP_023273246.1 | -
NADS1: NAD synthase (nh3) | ATP + Deamino-NAD+ + Ammonium => AMP + H+ + NAD+ + Diphosphate | cytosol | 6.3.1.5 | WP_023273690.1 | -
NPHS: Naphthoate synthase | O-Succinylbenzoyl-CoA => CoA + 1,4-Dihydroxy-2-naphthoate | cytosol | 4.1.3.36 | WP_023271993.1 | -
PYDXK: Pyridoxal kinase | ATP + Pyridoxal => ADP + H+ + Pyridoxal 5'-phosphate | cytosol | 2.7.1.35 | - | -
RNMK: Ribosylnicotinamide kinase | ATP + N Ribosylnicotinamide C11H15N2O5 => ADP + H+ + NMN | cytosol | 2.7.1.22 | WP_040332017.1 | -
TYRL: Tyrosine lyase | S-Adenosyl-L-methionine + NADPH + L-Tyrosine => P-Cresol + 5'-Deoxyadenosine + Dehydroglycine + H+ + L-Methionine + NADP+ | cytosol | 4.1.99.19 | WP_023272204.1 or WP_023273960.1 | -
CPPPGO: Coproporphyrinogen oxidase (O2 required) | Coproporphyrinogen III + 2 H+ + O2 => 2 CO2 + 2 H2O + Protoporphyrinogen IX | cytosol | 1.3.3.3 | WP_023272912.1 | -
PPPGO: Protoporphyrinogen oxidase (aerobic) | 1.5 O2 + Protoporphyrinogen IX => 3 H2O + Protoporphyrin | cytosol | 1.3.3.4 | WP_023271775.1 or WP_023272706.1 | -
CPPPGO2: Oxygen Independent coproporphyrinogen-III oxidase | 2 S-Adenosyl-L-methionine + Coproporphyrinogen III => 2 CO2 + 2 5'-Deoxyadenosine + 2 L-Methionine + Protoporphyrinogen IX | cytosol | 1.3.99.22 | WP_040331985.1 | -
G1SAT: Glutamate-1-semialdehyde aminotransferase | L-Glutamate 1-semialdehyde <=> 5-Amino-4-oxopentanoate | cytosol | 5.4.3.8 | WP_023273860.1 | -
PPBNGS: Porphobilinogen synthase | 2 5-Amino-4-oxopentanoate => H+ + 2 H2O + Porphobilinogen | cytosol | 4.2.1.24 | WP_023272664.1 | -
HMBS: Hydroxymethylbilane synthase | H2O + 4 Porphobilinogen => Hydroxymethylbilane + 4 Ammonium | cytosol | 4.3.1.8 | WP_023273542.1 | -
UPP3S: Uroporphyrinogen-III synthase | Hydroxymethylbilane => H2O + Uroporphyrinogen III | cytosol | 4.2.1.75 | WP_023273541.1 | -
UPP3MT: Uroporphyrinogen methyltransferase | 2 S-Adenosyl-L-methionine + Uroporphyrinogen III => 2 S-Adenosyl-L-homocysteine + Dihydrosirohydrochlorin + H+ | cytosol | 2.1.1.107 | WP_023272529.1 | -
SHCHD2: Sirohydrochlorin dehydrogenase (NAD) | Dihydrosirohydrochlorin + NAD+ => H+ + NADH + Sirohydrochlorin | cytosol | 1.3.1.76 | WP_023272529.1 | -
UPPDC1: Uroporphyrinogen decarboxylase (uroporphyrinogen III) | 4 H+ + Uroporphyrinogen III => 4 CO2 + Coproporphyrinogen III | cytosol | 4.1.1.37 | WP_023271624.1 | -
GLUTRR: Glutamyl-tRNA reductase | L-Glutamyl-tRNA(Glu) + H+ + NADPH => L-Glutamate 1-semialdehyde + NADP+ + TRNA (Glu) | cytosol | 1.2.1.70 | WP_023273768.1 | -
GLUTRS: Glutamyl-tRNA synthetase | ATP + L-Glutamate + TRNA (Glu) => AMP + L-Glutamyl-tRNA(Glu) + Diphosphate | cytosol | 6.1.1.24 | WP_023273077.1 or WP_023273551.1 | -